Sulfur relay system - Takifugu flavidus (sansaifugu)
KEGG pathway tfs04122
Organism: Takifugu flavidus (sansaifugu) (Eukaryotes > Animals > Fishes > other Teleostei)
Derived from the reference map by orthology, which does not show that the pathway is active here.
Class: Genetic Information Processing > Folding, sorting and degradation

## Interactions and regulation (reference wiring, genes placed by orthology)
  nfs1 activates mpst/130514776 [TST]/130526773 [TST].
  mpst/130514776 [TST]/130526773 [TST] activates mocs3.
  ctu1 activates ctu2.
  nfs1 activates mocs3.
  urm1 activates mocs3.
  130517580 [MOCS2B] binds mocs3.

## Genes
  mpst (130514775): 3-mercaptopyruvate sulfurtransferase [K01011; EC 2.8.1.1, 2.8.1.2]
  130514776: thiosulfate sulfurtransferase-like [K01011; EC 2.8.1.1, 2.8.1.2]
  130526773: thiosulfate sulfurtransferase-like [K01011; EC 2.8.1.1, 2.8.1.2]
  130517580: molybdopterin synthase catalytic subunit isoform X1 [K03635; EC 2.8.1.12]
  nfs1 (130523648): cysteine desulfurase, mitochondrial isoform X1 [K04487; EC 2.8.1.7]
  mocs3 (130540272): adenylyltransferase and sulfurtransferase MOCS3 [K11996; EC 2.7.7.80, 2.8.1.11]
  urm1 (130517427): ubiquitin related modifier 1 [K12161]
  ctu1 (130526061): cytoplasmic tRNA 2-thiolation protein 1 [K14168; EC 2.7.7.-]
  ctu2 (130533846): cytoplasmic tRNA 2-thiolation protein 2 [K14169]
